Caprolactam degradation - Sphaerotilus sulfidivorans
KEGG pathway snn00930
Organism: Sphaerotilus sulfidivorans (Prokaryotes > Bacteria > Betaproteobacteria > Sphaerotilus)
The steps and any description are KEGG's general ones. This genome's genes are matched to them by orthology.
Class: Metabolism > Xenobiotics biodegradation and metabolism

[Reactions]
  epsilon-Caprolactone => 6-Hydroxyhexanoic acid. epsilon-Caprolactone + H2O <=> 6-Hydroxyhexanoic acid (R03751, EC 3.1.1.17). Catalysed by gluconolactonase: EWH46_19865.
  5-Carboxy-2-pentenoyl-CoA => (3S)-3-Hydroxyadipyl-CoA. 5-Carboxy-2-pentenoyl-CoA + H2O <=> (3S)-3-Hydroxyadipyl-CoA (R06942, EC 4.2.1.17). Catalysed by enoyl-CoA hydratase: EWH46_01130, EWH46_19535.
